# Redox homeostasis > ascorbate-based redox regulation > ascorbate metabolism

Organism: Gossypium hirsutum
Source: MapMan bin assignment (PLAZA 5.0)

Redox homeostasis > ascorbate-based redox regulation > ascorbate metabolism > L-galactose biosynthesis pathway (30):
- Gohir.1Z049737
- Gohir.A01G083300
- Gohir.A04G084900
- Gohir.A05G175000
- Gohir.A05G347500
- Gohir.A08G129900
- Gohir.A08G215300
- Gohir.A10G008700
- Gohir.A10G223100
- Gohir.A11G163700
- Gohir.A11G308400
- Gohir.A12G031200
- Gohir.A12G053500
- Gohir.A12G104900
- Gohir.A13G104400
- Gohir.A13G137200
- Gohir.D01G069800
- Gohir.D04G123800
- Gohir.D05G373300
- Gohir.D08G151400
- Gohir.D08G232000
- Gohir.D10G008400
- Gohir.D10G235400
- Gohir.D11G170000
- Gohir.D11G323800
- Gohir.D12G041100
- Gohir.D12G052200
- Gohir.D12G108800
- Gohir.D13G107800
- Gohir.D13G141700

Redox homeostasis > ascorbate-based redox regulation > ascorbate metabolism > L-gulose and D-gluconorate biosynthesis pathways (4):
- Gohir.A07G022900
- Gohir.A12G116100
- Gohir.D07G026500
- Gohir.D12G119600

Redox homeostasis > ascorbate-based redox regulation > ascorbate metabolism > ascorbate transporter (6):
Gohir.A03G049900, Gohir.D03G117400, Gohir.D07G147700, Gohir.D11G093800, Gohir.A07G142000, Gohir.A11G089500

Identifier: 10.5.6
Parent bin: Redox homeostasis > ascorbate-based redox regulation
Child terms with annotated genes: Redox homeostasis > ascorbate-based redox regulation > ascorbate metabolism > L-galactose biosynthesis pathway (30); Redox homeostasis > ascorbate-based redox regulation > ascorbate metabolism > L-gulose and D-gluconorate biosynthesis pathways (4); Redox homeostasis > ascorbate-based redox regulation > ascorbate metabolism > ascorbate transporter (6)
